A KEGG organism pathway
Organism: Polypterus senegalus (gray bichir) (Eukaryotes > Animals > Fishes > other Actinopterygii)
Genes are placed on KEGG's reference pathway by orthology. The organism may not use every step.

Genes
- ide (120540278): insulysin [K01408; EC 3.4.24.56]
- itga5 (120524958): integrin alpha-5 [K06484]
- itgb3a (120518177): integrin beta-3a [K06493]
- si:ch73-22o12.1 (120541481): nectin-2 isoform X1 [K06531]
- igf2r (120516266): cation-independent mannose-6-phosphate receptor [K06564]

The pathway described above: Virion - Herpesvirus - Polypterus senegalus (gray bichir)
KEGG pathway psex03266
Class: Genetic Information Processing > Information processing in viruses
